AGORA2 uncultured Clostridium sp ERR1022467: Glycerophospholipid metabolism (part 2 of 2)
Organism: uncultured Clostridium sp ERR1022467
129 reactions and 48 genes.

73. isohexadecanoyl-CDPdiacylglycerol-serine O-phosphatidyltransferase, EC 2.7.8.8
   CDP-1,2-diisohexadecanoylglycerol (14-methyl-pentadecanoyl, iso-C16) + L-serine → CMP + H+ + Phosphatidylserine (14-methyl-pentadecanoyl, iso-C16)  (cytosol)
   Genes: uncultured_Clostridium_sp_ERR1022467.RAST.CDS.4480 or uncultured_Clostridium_sp_ERR1022467.RAST.CDS.6711

74. isohexadecanoyl-phosphatidylserine decarboxylase, EC 4.1.1.65
   H+ + Phosphatidylserine (14-methyl-pentadecanoyl, iso-C16) → CO2 + Phosphatidylethanolamine (14-methyl-pentadecanoyl, iso-C16)  (cytosol)
   Genes: uncultured_Clostridium_sp_ERR1022467.RAST.CDS.4478 or uncultured_Clostridium_sp_ERR1022467.RAST.CDS.3092

75. isoheptadecanoyl-CDPdiacylglycerol-serine O-phosphatidyltransferase, EC 2.7.8.8
   CDP-1,2-diisoheptadecanoylglycerol (15-methyl-hexadecanoyl, iso-C17) + L-serine → CMP + H+ + Phosphatidylserine (15-methyl-hexadecanoyl, iso-C17)  (cytosol)
   Genes: uncultured_Clostridium_sp_ERR1022467.RAST.CDS.4480 or uncultured_Clostridium_sp_ERR1022467.RAST.CDS.6711

76. isoheptadecanoyl-phosphatidylserine decarboxylase, EC 4.1.1.65
   H+ + Phosphatidylserine (15-methyl-hexadecanoyl, iso-C17) → CO2 + Phosphatidylethanolamine (15-methyl-hexadecanoyl, iso-C17)  (cytosol)
   Genes: uncultured_Clostridium_sp_ERR1022467.RAST.CDS.4478 or uncultured_Clostridium_sp_ERR1022467.RAST.CDS.3092

77. anteisoheptadecanoyl-Diacylglycerol kinase, EC 2.7.1.107
   1,2-Dianteisoheptadecanoyl-sn-glycerol + ATP → ADP + H+ + 1,2-dianteisoheptadecanoyl-sn-glycerol 3-phosphate (14-methyl-hexadecanoyl, anteiso-C17)  (cytosol)
   Genes: uncultured_Clostridium_sp_ERR1022467.RAST.CDS.3856 or uncultured_Clostridium_sp_ERR1022467.RAST.CDS.7499

78. anteisoheptadecanoyl-phosphatidate cytidylyltransferase, EC 2.7.7.41
   CTP + H+ + 1,2-dianteisoheptadecanoyl-sn-glycerol 3-phosphate (14-methyl-hexadecanoyl, anteiso-C17) → CDP-1,2-dianteisoheptadecanoylglycerol (14-methyl-hexadecanoyl, anteiso-C17) + Diphosphate  (cytosol)
   Genes: uncultured_Clostridium_sp_ERR1022467.RAST.CDS.2229 or uncultured_Clostridium_sp_ERR1022467.RAST.CDS.7968

79. anteisopentadecanoyl-Diacylglycerol kinase, EC 2.7.1.107
   1,2-Dianteisopentadecanoyl-sn-glycerol + ATP → ADP + H+ + 1,2-dianteisopentadecanoyl-sn-glycerol 3-phosphate (12-methyl-tetradecanoyl, anteiso-C15)  (cytosol)
   Genes: uncultured_Clostridium_sp_ERR1022467.RAST.CDS.7499 or uncultured_Clostridium_sp_ERR1022467.RAST.CDS.3856

80. anteisopentadecanoyl-phosphatidate cytidylyltransferase, EC 2.7.7.41
   CTP + H+ + 1,2-dianteisopentadecanoyl-sn-glycerol 3-phosphate (12-methyl-tetradecanoyl, anteiso-C15) → CDP-1,2-dianteisopentadecanoylglycerol (12-methyl-tetradecanoyl, anteiso-C15) + Diphosphate  (cytosol)
   Genes: uncultured_Clostridium_sp_ERR1022467.RAST.CDS.2229 or uncultured_Clostridium_sp_ERR1022467.RAST.CDS.7968

81. isoheptadecanoyl-Diacylglycerol kinase, EC 2.7.1.107
   1,2-Diisoheptadecanoyl-sn-glycerol + ATP → ADP + H+ + 1,2-diisoheptadecanoyl-sn-glycerol 3-phosphate (15-methyl-hexadecanoyl, iso-C17)  (cytosol)
   Genes: uncultured_Clostridium_sp_ERR1022467.RAST.CDS.3856 or uncultured_Clostridium_sp_ERR1022467.RAST.CDS.7499

82. isoheptadecanoyl-phosphatidate cytidylyltransferase, EC 2.7.7.41
   CTP + H+ + 1,2-diisoheptadecanoyl-sn-glycerol 3-phosphate (15-methyl-hexadecanoyl, iso-C17) → CDP-1,2-diisoheptadecanoylglycerol (15-methyl-hexadecanoyl, iso-C17) + Diphosphate  (cytosol)
   Genes: uncultured_Clostridium_sp_ERR1022467.RAST.CDS.7968 or uncultured_Clostridium_sp_ERR1022467.RAST.CDS.2229

83. isohexadecanoyl-Diacylglycerol kinase, EC 2.7.1.107
   1,2-Diisohexadecanoyl-sn-glycerol + ATP → ADP + H+ + 1,2-diisohexadecanoyl-sn-glycerol 3-phosphate (14-methyl-pentadecanoyl, iso-C16)  (cytosol)
   Genes: uncultured_Clostridium_sp_ERR1022467.RAST.CDS.7499 or uncultured_Clostridium_sp_ERR1022467.RAST.CDS.3856

84. isohexadecanoyl-phosphatidate cytidylyltransferase, EC 2.7.7.41
   CTP + H+ + 1,2-diisohexadecanoyl-sn-glycerol 3-phosphate (14-methyl-pentadecanoyl, iso-C16) → CDP-1,2-diisohexadecanoylglycerol (14-methyl-pentadecanoyl, iso-C16) + Diphosphate  (cytosol)
   Genes: uncultured_Clostridium_sp_ERR1022467.RAST.CDS.7968 or uncultured_Clostridium_sp_ERR1022467.RAST.CDS.2229

85. isopentadecanoyl-Diacylglycerol kinase, EC 2.7.1.107
   1,2-Diisopentadecanoyl-sn-glycerol + ATP → ADP + H+ + 1,2-diisopentadecanoyl-sn-glycerol 3-phosphate (13-methyl-tetradecanoyl, iso-C15)  (cytosol)
   Genes: uncultured_Clostridium_sp_ERR1022467.RAST.CDS.7499 or uncultured_Clostridium_sp_ERR1022467.RAST.CDS.3856

86. isopentadecanoyl-phosphatidate cytidylyltransferase, EC 2.7.7.41
   CTP + H+ + 1,2-diisopentadecanoyl-sn-glycerol 3-phosphate (13-methyl-tetradecanoyl, iso-C15) → CDP-1,2-diisopentadecanoylglycerol (13-methyl-tetradecanoyl, iso-C15) + Diphosphate  (cytosol)
   Genes: uncultured_Clostridium_sp_ERR1022467.RAST.CDS.7968 or uncultured_Clostridium_sp_ERR1022467.RAST.CDS.2229

87. isotetradecanoyl-Diacylglycerol kinase, EC 2.7.1.107
   1,2-Diisotetradecanoyl-sn-glycerol + ATP → ADP + H+ + 1,2-diisotetradecanoyl-sn-glycerol 3-phosphate (12-methyl-tridecanoyl, iso-C14)  (cytosol)
   Genes: uncultured_Clostridium_sp_ERR1022467.RAST.CDS.3856 or uncultured_Clostridium_sp_ERR1022467.RAST.CDS.7499

88. isotetradecanoyl-phosphatidate cytidylyltransferase, EC 2.7.7.41
   CTP + H+ + 1,2-diisotetradecanoyl-sn-glycerol 3-phosphate (12-methyl-tridecanoyl, iso-C14) → CDP-1,2-diisotetradecanoylglycerol (12-methyl-tridecanoyl, iso-C14) + Diphosphate  (cytosol)
   Genes: uncultured_Clostridium_sp_ERR1022467.RAST.CDS.2229 or uncultured_Clostridium_sp_ERR1022467.RAST.CDS.7968

89. Lysophospholipase L1 (2-acylglycerophosphotidate, n-C14:0), EC 3.1.1.5
   1-tetradecanoyl-sn-glycerol 3-phosphate + H2O → Glycerol 3-phosphate + H+ + tetradecanoate (n-C14:0)  (cytosol)
   Genes: (uncultured_Clostridium_sp_ERR1022467.RAST.CDS.6577 or uncultured_Clostridium_sp_ERR1022467.RAST.CDS.2687) or (uncultured_Clostridium_sp_ERR1022467.RAST.CDS.1062 or uncultured_Clostridium_sp_ERR1022467.RAST.CDS.7822)

90. Lysophospholipase L1 (2-acylglycerophosphotidate, n-C16:1), EC 3.1.1.5
   1-hexadec-9-enoyl-sn-glycerol 3-phosphate + H2O → Glycerol 3-phosphate + H+ + Hexadecenoate (n-C16:1)  (cytosol)
   Genes: (uncultured_Clostridium_sp_ERR1022467.RAST.CDS.6577 or uncultured_Clostridium_sp_ERR1022467.RAST.CDS.2687) or (uncultured_Clostridium_sp_ERR1022467.RAST.CDS.7822 or uncultured_Clostridium_sp_ERR1022467.RAST.CDS.1062)

91. Lysophospholipase L1 (2-acylglycerophosphotidate, n-C18:0), EC 3.1.1.5
   1-octadecanoyl-sn-glycerol 3-phosphate + H2O → Glycerol 3-phosphate + H+ + octadecanoate (n-C18:0)  (cytosol)
   Genes: (uncultured_Clostridium_sp_ERR1022467.RAST.CDS.2687 or uncultured_Clostridium_sp_ERR1022467.RAST.CDS.6577) or (uncultured_Clostridium_sp_ERR1022467.RAST.CDS.7822 or uncultured_Clostridium_sp_ERR1022467.RAST.CDS.1062)

92. Lysophospholipase L1 (2-acylglycerophosphotidate, n-C18:1), EC 3.1.1.5
   1-octadec-11-enoyl-sn-glycerol 3-phosphate + H2O → Glycerol 3-phosphate + H+ + octadecenoate (n-C18:1)  (cytosol)
   Genes: (uncultured_Clostridium_sp_ERR1022467.RAST.CDS.2687 or uncultured_Clostridium_sp_ERR1022467.RAST.CDS.6577) or (uncultured_Clostridium_sp_ERR1022467.RAST.CDS.7822 or uncultured_Clostridium_sp_ERR1022467.RAST.CDS.1062)

93. Lysophospholipase L1 (2-acylglycerophosphoethanolamine, n-C12:0), EC 3.1.1.5
   1-Acyl-sn-glycero-3-phosphoethanolamine (n-C12:0) + H2O → laurate + sn-Glycero-3-phosphoethanolamine + H+  (cytosol)
   Genes: (uncultured_Clostridium_sp_ERR1022467.RAST.CDS.6577 or uncultured_Clostridium_sp_ERR1022467.RAST.CDS.2687) or (uncultured_Clostridium_sp_ERR1022467.RAST.CDS.7822 or uncultured_Clostridium_sp_ERR1022467.RAST.CDS.1062)

94. Glycerophosphodiester phosphodiesterase (Glycerophosphoethanolamine), EC 3.1.4.46
   sn-Glycero-3-phosphoethanolamine + H2O → Ethanolamine + Glycerol 3-phosphate + H+  (cytosol)
   Genes: uncultured_Clostridium_sp_ERR1022467.RAST.CDS.8286 or uncultured_Clostridium_sp_ERR1022467.RAST.CDS.1353 or uncultured_Clostridium_sp_ERR1022467.RAST.CDS.6146

95. Lysophospholipase L1 (2-acylglycerophosphoethanolamine, n-C14:0), EC 3.1.1.5
   1-Acyl-sn-glycero-3-phosphoethanolamine (n-C14:0) + H2O → sn-Glycero-3-phosphoethanolamine + H+ + tetradecanoate (n-C14:0)  (cytosol)
   Genes: (uncultured_Clostridium_sp_ERR1022467.RAST.CDS.6577 or uncultured_Clostridium_sp_ERR1022467.RAST.CDS.2687) or (uncultured_Clostridium_sp_ERR1022467.RAST.CDS.7822 or uncultured_Clostridium_sp_ERR1022467.RAST.CDS.1062)

96. Lysophospholipase L1 (2-acylglycerophosphoethanolamine, n-C14:1), EC 3.1.1.5
   1-Acyl-sn-glycero-3-phosphoethanolamine (n-C14:1) + H2O → sn-Glycero-3-phosphoethanolamine + H+ + tetradecenoate (n-C14:1)  (cytosol)
   Genes: (uncultured_Clostridium_sp_ERR1022467.RAST.CDS.2687 or uncultured_Clostridium_sp_ERR1022467.RAST.CDS.6577) or (uncultured_Clostridium_sp_ERR1022467.RAST.CDS.1062 or uncultured_Clostridium_sp_ERR1022467.RAST.CDS.7822)

97. Lysophospholipase L1 (2-acylglycerophosphoethanolamine, n-C16:0), EC 3.1.1.5
   1-Acyl-sn-glycero-3-phosphoethanolamine (n-C16:0) + H2O → sn-Glycero-3-phosphoethanolamine + H+ + Hexadecanoate (n-C16:0)  (cytosol)
   Genes: (uncultured_Clostridium_sp_ERR1022467.RAST.CDS.2687 or uncultured_Clostridium_sp_ERR1022467.RAST.CDS.6577) or (uncultured_Clostridium_sp_ERR1022467.RAST.CDS.7822 or uncultured_Clostridium_sp_ERR1022467.RAST.CDS.1062)

98. Lysophospholipase L1 (2-acylglycerophosphoethanolamine, n-C16:1), EC 3.1.1.5
   1-Acyl-sn-glycero-3-phosphoethanolamine (n-C16:1) + H2O → sn-Glycero-3-phosphoethanolamine + H+ + Hexadecenoate (n-C16:1)  (cytosol)
   Genes: (uncultured_Clostridium_sp_ERR1022467.RAST.CDS.6577 or uncultured_Clostridium_sp_ERR1022467.RAST.CDS.2687) or (uncultured_Clostridium_sp_ERR1022467.RAST.CDS.1062 or uncultured_Clostridium_sp_ERR1022467.RAST.CDS.7822)

99. Lysophospholipase L1 (2-acylglycerophosphoglycerol, n-C12:0), EC 3.1.1.5
   1-Acyl-sn-glycero-3-phosphoglycerol (n-C12:0) + H2O → laurate + Glycerophosphoglycerol + H+  (cytosol)
   Genes: (uncultured_Clostridium_sp_ERR1022467.RAST.CDS.6577 or uncultured_Clostridium_sp_ERR1022467.RAST.CDS.2687) or (uncultured_Clostridium_sp_ERR1022467.RAST.CDS.1062 or uncultured_Clostridium_sp_ERR1022467.RAST.CDS.7822)

100. Glycerophosphodiester phosphodiesterase (Glycerophosphoglycerol), EC 3.1.4.46
   Glycerophosphoglycerol + H2O → Glycerol 3-phosphate + Glycerol + H+  (cytosol)
   Genes: uncultured_Clostridium_sp_ERR1022467.RAST.CDS.8286 or uncultured_Clostridium_sp_ERR1022467.RAST.CDS.1353 or uncultured_Clostridium_sp_ERR1022467.RAST.CDS.6146

101. Lysophospholipase L1 (2-acylglycerophosphoglycerol, n-C14:0), EC 3.1.1.5
   1-Acyl-sn-glycero-3-phosphoglycerol (n-C14:0) + H2O → Glycerophosphoglycerol + H+ + tetradecanoate (n-C14:0)  (cytosol)
   Genes: (uncultured_Clostridium_sp_ERR1022467.RAST.CDS.2687 or uncultured_Clostridium_sp_ERR1022467.RAST.CDS.6577) or (uncultured_Clostridium_sp_ERR1022467.RAST.CDS.1062 or uncultured_Clostridium_sp_ERR1022467.RAST.CDS.7822)

102. Lysophospholipase L1 (2-acylglycerophosphoglycerol, n-C14:1), EC 3.1.1.5
   1-Acyl-sn-glycero-3-phosphoglycerol (n-C14:1) + H2O → Glycerophosphoglycerol + H+ + tetradecenoate (n-C14:1)  (cytosol)
   Genes: (uncultured_Clostridium_sp_ERR1022467.RAST.CDS.2687 or uncultured_Clostridium_sp_ERR1022467.RAST.CDS.6577) or (uncultured_Clostridium_sp_ERR1022467.RAST.CDS.1062 or uncultured_Clostridium_sp_ERR1022467.RAST.CDS.7822)

103. Lysophospholipase L1 (2-acylglycerophosphoglycerol, n-C16:0), EC 3.1.1.5
   1-Acyl-sn-glycero-3-phosphoglycerol (n-C16:0) + H2O → Glycerophosphoglycerol + H+ + Hexadecanoate (n-C16:0)  (cytosol)
   Genes: (uncultured_Clostridium_sp_ERR1022467.RAST.CDS.6577 or uncultured_Clostridium_sp_ERR1022467.RAST.CDS.2687) or (uncultured_Clostridium_sp_ERR1022467.RAST.CDS.1062 or uncultured_Clostridium_sp_ERR1022467.RAST.CDS.7822)

104. Lysophospholipase L1 (2-acylglycerophosphoglycerol, n-C16:1), EC 3.1.1.5
   1-Acyl-sn-glycero-3-phosphoglycerol (n-C16:1) + H2O → Glycerophosphoglycerol + H+ + Hexadecenoate (n-C16:1)  (cytosol)
   Genes: (uncultured_Clostridium_sp_ERR1022467.RAST.CDS.2687 or uncultured_Clostridium_sp_ERR1022467.RAST.CDS.6577) or (uncultured_Clostridium_sp_ERR1022467.RAST.CDS.7822 or uncultured_Clostridium_sp_ERR1022467.RAST.CDS.1062)

105. Lysophospholipase L1 (2-acylglycerophosphoglycerol, n-C18:0), EC 3.1.1.5
   1-Acyl-sn-glycero-3-phosphoglycerol (n-C18:0) + H2O → Glycerophosphoglycerol + H+ + octadecanoate (n-C18:0)  (cytosol)
   Genes: (uncultured_Clostridium_sp_ERR1022467.RAST.CDS.2687 or uncultured_Clostridium_sp_ERR1022467.RAST.CDS.6577) or (uncultured_Clostridium_sp_ERR1022467.RAST.CDS.1062 or uncultured_Clostridium_sp_ERR1022467.RAST.CDS.7822)

106. Lysophospholipase L1 (2-acylglycerophosphoglycerol, n-C18:1), EC 3.1.1.5
   1-Acyl-sn-glycero-3-phosphoglycerol (n-C18:1) + H2O → Glycerophosphoglycerol + H+ + octadecenoate (n-C18:1)  (cytosol)
   Genes: (uncultured_Clostridium_sp_ERR1022467.RAST.CDS.6577 or uncultured_Clostridium_sp_ERR1022467.RAST.CDS.2687) or (uncultured_Clostridium_sp_ERR1022467.RAST.CDS.7822 or uncultured_Clostridium_sp_ERR1022467.RAST.CDS.1062)

107. Lysophospholipase L2 (2-acylglycerophosphotidate, n-C12:0), EC 3.1.1.5
   2-dodecanoyl-sn-glycerol 3-phosphate + H2O → laurate + Glycerol 3-phosphate + 2 H+  (cytosol)
   Genes: (uncultured_Clostridium_sp_ERR1022467.RAST.CDS.2687 or uncultured_Clostridium_sp_ERR1022467.RAST.CDS.6577) or (uncultured_Clostridium_sp_ERR1022467.RAST.CDS.7822 or uncultured_Clostridium_sp_ERR1022467.RAST.CDS.1062)

108. Lysophospholipase L2 (2-acylglycerophosphotidate, n-C14:0), EC 3.1.1.5
   2-tetradecanoyl-sn-glycerol 3-phosphate + H2O → Glycerol 3-phosphate + 2 H+ + tetradecanoate (n-C14:0)  (cytosol)
   Genes: (uncultured_Clostridium_sp_ERR1022467.RAST.CDS.2687 or uncultured_Clostridium_sp_ERR1022467.RAST.CDS.6577) or (uncultured_Clostridium_sp_ERR1022467.RAST.CDS.1062 or uncultured_Clostridium_sp_ERR1022467.RAST.CDS.7822)

109. Lysophospholipase L2 (2-acylglycerophosphotidate, n-C14:1), EC 3.1.1.5
   2-tetradec-7-enoyl-sn-glycerol 3-phosphate + H2O → Glycerol 3-phosphate + 2 H+ + tetradecenoate (n-C14:1)  (cytosol)
   Genes: (uncultured_Clostridium_sp_ERR1022467.RAST.CDS.6577 or uncultured_Clostridium_sp_ERR1022467.RAST.CDS.2687) or (uncultured_Clostridium_sp_ERR1022467.RAST.CDS.1062 or uncultured_Clostridium_sp_ERR1022467.RAST.CDS.7822)

110. Lysophospholipase L2 (2-acylglycerophosphotidate, n-C16:0), EC 3.1.1.5
   2-hexadecanoyl-sn-glycerol 3-phosphate + H2O → Glycerol 3-phosphate + 2 H+ + Hexadecanoate (n-C16:0)  (cytosol)
   Genes: (uncultured_Clostridium_sp_ERR1022467.RAST.CDS.6577 or uncultured_Clostridium_sp_ERR1022467.RAST.CDS.2687) or (uncultured_Clostridium_sp_ERR1022467.RAST.CDS.7822 or uncultured_Clostridium_sp_ERR1022467.RAST.CDS.1062)

111. Lysophospholipase L2 (2-acylglycerophosphotidate, n-C16:1), EC 3.1.1.5
   2-hexadec-9-enoyl-sn-glycerol 3-phosphate + H2O → Glycerol 3-phosphate + 2 H+ + Hexadecenoate (n-C16:1)  (cytosol)
   Genes: (uncultured_Clostridium_sp_ERR1022467.RAST.CDS.6577 or uncultured_Clostridium_sp_ERR1022467.RAST.CDS.2687) or (uncultured_Clostridium_sp_ERR1022467.RAST.CDS.7822 or uncultured_Clostridium_sp_ERR1022467.RAST.CDS.1062)

112. Lysophospholipase L2 (2-acylglycerophosphotidate, n-C18:0), EC 3.1.1.5
   2-octadecanoyl-sn-glycerol 3-phosphate + H2O → Glycerol 3-phosphate + 2 H+ + octadecanoate (n-C18:0)  (cytosol)
   Genes: (uncultured_Clostridium_sp_ERR1022467.RAST.CDS.6577 or uncultured_Clostridium_sp_ERR1022467.RAST.CDS.2687) or (uncultured_Clostridium_sp_ERR1022467.RAST.CDS.7822 or uncultured_Clostridium_sp_ERR1022467.RAST.CDS.1062)

113. Lysophospholipase L2 (2-acylglycerophosphotidate, n-C18:1), EC 3.1.1.5
   2-octadec-11-enoyl-sn-glycerol 3-phosphate + H2O → Glycerol 3-phosphate + 2 H+ + octadecenoate (n-C18:1)  (cytosol)
   Genes: (uncultured_Clostridium_sp_ERR1022467.RAST.CDS.6577 or uncultured_Clostridium_sp_ERR1022467.RAST.CDS.2687) or (uncultured_Clostridium_sp_ERR1022467.RAST.CDS.7822 or uncultured_Clostridium_sp_ERR1022467.RAST.CDS.1062)

114. Lysophospholipase L2 (2-acylglycerophosphoethanolamine, n-C12:0), EC 3.1.1.5
   2-Acyl-sn-glycero-3-phosphoethanolamine (n-C12:0) + H2O → laurate + sn-Glycero-3-phosphoethanolamine + H+  (cytosol)
   Genes: (uncultured_Clostridium_sp_ERR1022467.RAST.CDS.6577 or uncultured_Clostridium_sp_ERR1022467.RAST.CDS.2687) or (uncultured_Clostridium_sp_ERR1022467.RAST.CDS.1062 or uncultured_Clostridium_sp_ERR1022467.RAST.CDS.7822)

115. Lysophospholipase L2 (2-acylglycerophosphoethanolamine, n-C14:0), EC 3.1.1.5
   2-Acyl-sn-glycero-3-phosphoethanolamine (n-C14:0) + H2O → sn-Glycero-3-phosphoethanolamine + H+ + tetradecanoate (n-C14:0)  (cytosol)
   Genes: (uncultured_Clostridium_sp_ERR1022467.RAST.CDS.2687 or uncultured_Clostridium_sp_ERR1022467.RAST.CDS.6577) or (uncultured_Clostridium_sp_ERR1022467.RAST.CDS.7822 or uncultured_Clostridium_sp_ERR1022467.RAST.CDS.1062)

116. Lysophospholipase L2 (2-acylglycerophosphoethanolamine, n-C14:1), EC 3.1.1.5
   2-Acyl-sn-glycero-3-phosphoethanolamine (n-C14:1) + H2O → sn-Glycero-3-phosphoethanolamine + H+ + tetradecenoate (n-C14:1)  (cytosol)
   Genes: (uncultured_Clostridium_sp_ERR1022467.RAST.CDS.2687 or uncultured_Clostridium_sp_ERR1022467.RAST.CDS.6577) or (uncultured_Clostridium_sp_ERR1022467.RAST.CDS.1062 or uncultured_Clostridium_sp_ERR1022467.RAST.CDS.7822)

117. Lysophospholipase L2 (2-acylglycerophosphoethanolamine, n-C16:0), EC 3.1.1.5
   2-Acyl-sn-glycero-3-phosphoethanolamine (n-C16:0) + H2O → sn-Glycero-3-phosphoethanolamine + H+ + Hexadecanoate (n-C16:0)  (cytosol)
   Genes: (uncultured_Clostridium_sp_ERR1022467.RAST.CDS.6577 or uncultured_Clostridium_sp_ERR1022467.RAST.CDS.2687) or (uncultured_Clostridium_sp_ERR1022467.RAST.CDS.7822 or uncultured_Clostridium_sp_ERR1022467.RAST.CDS.1062)

118. Lysophospholipase L2 (2-acylglycerophosphoethanolamine, n-C16:1), EC 3.1.1.5
   2-Acyl-sn-glycero-3-phosphoethanolamine (n-C16:1) + H2O → sn-Glycero-3-phosphoethanolamine + H+ + Hexadecenoate (n-C16:1)  (cytosol)
   Genes: (uncultured_Clostridium_sp_ERR1022467.RAST.CDS.2687 or uncultured_Clostridium_sp_ERR1022467.RAST.CDS.6577) or (uncultured_Clostridium_sp_ERR1022467.RAST.CDS.7822 or uncultured_Clostridium_sp_ERR1022467.RAST.CDS.1062)

119. Lysophospholipase L2 (2-acylglycerophosphoethanolamine, n-C18:0), EC 3.1.1.5
   2-Acyl-sn-glycero-3-phosphoethanolamine (n-C18:0) + H2O → sn-Glycero-3-phosphoethanolamine + H+ + octadecanoate (n-C18:0)  (cytosol)
   Genes: (uncultured_Clostridium_sp_ERR1022467.RAST.CDS.2687 or uncultured_Clostridium_sp_ERR1022467.RAST.CDS.6577) or (uncultured_Clostridium_sp_ERR1022467.RAST.CDS.1062 or uncultured_Clostridium_sp_ERR1022467.RAST.CDS.7822)

120. Lysophospholipase L2 (2-acylglycerophosphoethanolamine, n-C18:1), EC 3.1.1.5
   2-Acyl-sn-glycero-3-phosphoethanolamine (n-C18:1) + H2O → sn-Glycero-3-phosphoethanolamine + H+ + octadecenoate (n-C18:1)  (cytosol)
   Genes: (uncultured_Clostridium_sp_ERR1022467.RAST.CDS.2687 or uncultured_Clostridium_sp_ERR1022467.RAST.CDS.6577) or (uncultured_Clostridium_sp_ERR1022467.RAST.CDS.7822 or uncultured_Clostridium_sp_ERR1022467.RAST.CDS.1062)

121. Lysophospholipase L2 (2-acylglycerophosphoglycerol, n-C12:0), EC 3.1.1.5
   2-Acyl-sn-glycero-3-phosphoglycerol (n-C12:0) + H2O → laurate + Glycerophosphoglycerol + H+  (cytosol)
   Genes: (uncultured_Clostridium_sp_ERR1022467.RAST.CDS.2687 or uncultured_Clostridium_sp_ERR1022467.RAST.CDS.6577) or (uncultured_Clostridium_sp_ERR1022467.RAST.CDS.1062 or uncultured_Clostridium_sp_ERR1022467.RAST.CDS.7822)

122. Lysophospholipase L2 (2-acylglycerophosphoglycerol, n-C14:0), EC 3.1.1.5
   2-Acyl-sn-glycero-3-phosphoglycerol (n-C14:0) + H2O → Glycerophosphoglycerol + H+ + tetradecanoate (n-C14:0)  (cytosol)
   Genes: (uncultured_Clostridium_sp_ERR1022467.RAST.CDS.6577 or uncultured_Clostridium_sp_ERR1022467.RAST.CDS.2687) or (uncultured_Clostridium_sp_ERR1022467.RAST.CDS.7822 or uncultured_Clostridium_sp_ERR1022467.RAST.CDS.1062)

123. Lysophospholipase L2 (2-acylglycerophosphoglycerol, n-C14:1), EC 3.1.1.5
   2-Acyl-sn-glycero-3-phosphoglycerol (n-C14:1) + H2O → Glycerophosphoglycerol + H+ + tetradecenoate (n-C14:1)  (cytosol)
   Genes: (uncultured_Clostridium_sp_ERR1022467.RAST.CDS.6577 or uncultured_Clostridium_sp_ERR1022467.RAST.CDS.2687) or (uncultured_Clostridium_sp_ERR1022467.RAST.CDS.7822 or uncultured_Clostridium_sp_ERR1022467.RAST.CDS.1062)

124. Lysophospholipase L2 (2-acylglycerophosphoglycerol, n-C16:0), EC 3.1.1.5
   2-Acyl-sn-glycero-3-phosphoglycerol (n-C16:0) + H2O → Glycerophosphoglycerol + H+ + Hexadecanoate (n-C16:0)  (cytosol)
   Genes: (uncultured_Clostridium_sp_ERR1022467.RAST.CDS.6577 or uncultured_Clostridium_sp_ERR1022467.RAST.CDS.2687) or (uncultured_Clostridium_sp_ERR1022467.RAST.CDS.7822 or uncultured_Clostridium_sp_ERR1022467.RAST.CDS.1062)

125. Lysophospholipase L2 (2-acylglycerophosphoglycerol, n-C16:1), EC 3.1.1.5
   2-Acyl-sn-glycero-3-phosphoglycerol (n-C16:1) + H2O → Glycerophosphoglycerol + H+ + Hexadecenoate (n-C16:1)  (cytosol)
   Genes: (uncultured_Clostridium_sp_ERR1022467.RAST.CDS.6577 or uncultured_Clostridium_sp_ERR1022467.RAST.CDS.2687) or (uncultured_Clostridium_sp_ERR1022467.RAST.CDS.7822 or uncultured_Clostridium_sp_ERR1022467.RAST.CDS.1062)

126. Lysophospholipase L2 (2-acylglycerophosphoglycerol, n-C18:0), EC 3.1.1.5
   2-Acyl-sn-glycero-3-phosphoglycerol (n-C18:0) + H2O → Glycerophosphoglycerol + H+ + octadecanoate (n-C18:0)  (cytosol)
   Genes: (uncultured_Clostridium_sp_ERR1022467.RAST.CDS.2687 or uncultured_Clostridium_sp_ERR1022467.RAST.CDS.6577) or (uncultured_Clostridium_sp_ERR1022467.RAST.CDS.1062 or uncultured_Clostridium_sp_ERR1022467.RAST.CDS.7822)

127. Lysophospholipase L2 (2-acylglycerophosphoglycerol, n-C18:1), EC 3.1.1.5
   2-Acyl-sn-glycero-3-phosphoglycerol (n-C18:1) + H2O → Glycerophosphoglycerol + H+ + octadecenoate (n-C18:1)  (cytosol)
   Genes: (uncultured_Clostridium_sp_ERR1022467.RAST.CDS.2687 or uncultured_Clostridium_sp_ERR1022467.RAST.CDS.6577) or (uncultured_Clostridium_sp_ERR1022467.RAST.CDS.1062 or uncultured_Clostridium_sp_ERR1022467.RAST.CDS.7822)

128. Malonyl-ACP synthase
   Acetoacetyl-ACP + CO2 + CoA → Acetyl-CoA + H+ + Malonyl-[acyl-carrier protein]  (cytosol)
   Genes: uncultured_Clostridium_sp_ERR1022467.RAST.CDS.504 or uncultured_Clostridium_sp_ERR1022467.RAST.CDS.7980

129. apolipoprotein N acyl transferase, EC 2.3.1.-
   Acetyl-CoA + H2O + 2,3,4,5-Tetrahydrodipicolinate ⇌ N Acetyl L 2 amino 6 oxopimelate + CoA  (cytosol)
   Genes: uncultured_Clostridium_sp_ERR1022467.RAST.CDS.5956 or uncultured_Clostridium_sp_ERR1022467.RAST.CDS.4783